MapMan bin: Lipid metabolism > lipid degradation > sphingolipid degradation > ceramidase activities > alkaline ceramidase (TOD1)
Species: Tarenaya hassleriana
Database: MapMan bin assignment (PLAZA 5.0)
Identifier: 5.7.5.2.3
Parent bin: Lipid metabolism > lipid degradation > sphingolipid degradation > ceramidase activities

Genes assigned to this bin (2):
- THA.LOC104806127
- THA.LOC104827717
